# Tnfaip6
Organism: Rattus norvegicus (translated from human by orthology)
Identifier: A0A9K3Y887

Regulation collected from pathway and interaction resources:
1. Signalling regulators without a cited paper, each activates Tnfaip6: Tnf [Wang]
2. Cebpb (CCAAT/enhancer-binding protein beta) induces transcription of Tnfaip6 [DoRothEA-A, ExTRI, HTRI, HTRIdb, RegNetwork, SIGNOR, TRED, TRRUST, DoRothEA confidence A; PMID 7876106, 7935377]
3. Jun (Transcription factor Jun) induces transcription of Tnfaip6 [ExTRI, RegNetwork, SIGNOR, TRED, DoRothEA confidence D; PMID 7935377, 8454627]
4. A0A0G2JSI8 regulates transcription of Tnfaip6 [HTRIdb; PMID 20610535]
5. A6HQV2 represses transcription of Tnfaip6 [TFactS; PMID 19095649]
6. Cebpd (CCAAT/enhancer-binding protein delta) induces transcription of Tnfaip6 [SIGNOR, TRRUST, DoRothEA confidence D; PMID 23028973]
7. E2f4 regulates transcription of Tnfaip6 [HTRIdb; PMID 17531812]
8. Fos (Protein c-Fos) induces transcription of Tnfaip6 [ExTRI, JASPAR, PAZAR, RegNetwork, TRED, DoRothEA confidence A; PMID 7935377]
9. Runx2 represses transcription of Tnfaip6 [ExTRI, NTNU.Curated; PMID 22713854]